# Protein modification > phosphorylation > protein serine/threonine phosphatase superfamily > PPM/PP2C Mn/Mg-dependent phosphatase families > clade D phosphatase

Organism: Musa acuminata
Source: MapMan bin assignment (PLAZA 5.0)

Genes assigned to this bin (18):
Ma01_g19790, Ma02_g04010, Ma02_g23390, Ma03_g00530, Ma03_g02100, Ma03_g27960, Ma04_g04890, Ma04_g14200, Ma05_g11280, Ma06_g12640, Ma06_g17030, Ma06_g24370, Ma07_g04010, Ma08_g13790, Ma08_g14140, Ma09_g24570, Ma10_g13500, Ma11_g12540

Identifier: 18.4.25.2.4
Parent bin: Protein modification > phosphorylation > protein serine/threonine phosphatase superfamily > PPM/PP2C Mn/Mg-dependent phosphatase families
